# Nutrient uptake > metal homeostasis > copper > regulation

Organism: Helianthus annuus
Source: MapMan bin assignment (PLAZA 5.0)

Nutrient uptake > metal homeostasis > copper > regulation > copper homeostasis regulator (SPL7) (2):
HanXRQChr08g0227251, HanXRQChr07g0193871

Nutrient uptake > metal homeostasis > copper > regulation > copper homeostasis co-regulator (KIN17) (1):
HanXRQChr08g0234751

Nutrient uptake > metal homeostasis > copper > regulation > bHLH-Ib-class iron/copper homeostasis regulator (7):
HanXRQChr13g0393541 HanXRQChr10g0298681 HanXRQChr10g0298721 HanXRQChr13g0393561 HanXRQChr10g0298701 HanXRQChr10g0298711 HanXRQChr13g0399001

Identifier: 25.4.3.1
Parent bin: Nutrient uptake > metal homeostasis > copper
Child terms with annotated genes: Nutrient uptake > metal homeostasis > copper > regulation > copper homeostasis regulator (SPL7) (2); Nutrient uptake > metal homeostasis > copper > regulation > copper homeostasis co-regulator (KIN17) (1); Nutrient uptake > metal homeostasis > copper > regulation > bHLH-Ib-class iron/copper homeostasis regulator (7)
